Organism: Frisingicoccus caecimuris. Proteins placed by automatic annotation (unreviewed entries).

Sub-pathway: iminoaspartate from L-aspartate (oxidase route)
Step 1 of 1: L-aspartate oxidase (EC 1.4.3.16). Genes: EV212_106113 (A0A4R2LHT7)
  L-aspartate + O2 = iminosuccinate + H2O2 [RHEA:25876]

Sub-pathway: nicotinate D-ribonucleotide from nicotinate
Step 1 of 1: nicotinate phosphoribosyltransferase (EC 6.3.4.21). Genes: EV212_10494 (A0A4R2LCX5)
  5-phospho-alpha-D-ribose 1-diphosphate + nicotinate + ATP + H2O = nicotinate beta-D-ribonucleotide + ADP + phosphate + diphosphate [RHEA:36163]

Sub-pathway: nicotinate D-ribonucleotide from quinolinate
Step 1 of 1: nicotinate-nucleotide diphosphorylase (carboxylating) (EC 2.4.2.19). Genes: EV212_106112 (A0A4R2LM96)
  nicotinate beta-D-ribonucleotide + CO2 + diphosphate = quinolinate + 5-phospho-alpha-D-ribose 1-diphosphate + 2 H(+) [RHEA:12733]

Sub-pathway: deamido-NAD(+) from nicotinate D-ribonucleotide
Step 1 of 1: nicotinate-nucleotide adenylyltransferase (EC 2.7.7.18). Genes: nadD (EV212_10138, A0A4V2SE20)
  nicotinate beta-D-ribonucleotide + ATP + H(+) = deamido-NAD(+) + diphosphate [RHEA:22860]

Sub-pathway: NAD(+) from deamido-NAD(+) (L-Gln route)
Step 1 of 1: NAD(+) synthase (glutamine-hydrolyzing) (EC 6.3.5.1). Genes: nadE (EV212_101459, A0A4R2LRE0)
  deamido-NAD(+) + L-glutamine + ATP + H2O = L-glutamate + AMP + diphosphate + NAD(+) + H(+) [RHEA:24384]

Not placed at a step:
Other members. Genes: EV212_106114 (A0A4V6NPM7)

Pathway: NAD(+) biosynthesis (cofactor biosynthesis) in Frisingicoccus caecimuris.
